L-lysine biosynthesis IV in Penicillium carneum
Subsystem of Pcarneum (Penicillium-GEMs), a genome-scale metabolic model of Penicillium carneum. It holds 7 reactions and 7 genes.
The model file names no subsystems; reactions are grouped by the subsystem or pathway that their identifiers have in BiGG, VMH, KEGG or MetaCyc, so a group may be only a fragment of its pathway.

1. no name ENZRXN3O-1235 (1.5.1.7-RXN)
   L-saccharopine + NAD+ + H2O => H+ + L-lysine + NADH + 2-oxoglutarate  (CCO-CYTOSOL)
   Genes: PcarLCP05634S0256-4g05290

2. no name ENZRXN-12878 (2-AMINOADIPATE-AMINOTRANSFERASE-RXN)
   2-oxoglutarate + L-2-aminoadipate <=> L-glutamate + 2-oxoadipate  (CCO-CYTOSOL)
   Genes: PcarLCP05634S0778-2g09597

3. no name ENZRXN3O-368 (RXN3O-127)
   (S)-2-amino-6-oxohexanoate + L-glutamate + H+ + NADPH => H2O + NADP+ + L-saccharopine  (CCO-CYTOSOL)
   Genes: PcarLCP05634S0286-2g05636

4. no name ENZRXN-582 (HOMOCITRATE-SYNTHASE-RXN)
   2-oxoglutarate + H2O + acetyl-CoA => H+ + (2R)-homocitrate + coenzyme A  (CCO-CYTOSOL)
   Genes: PcarLCP05634S0340-4g06249

5. no name ENZRXN3O-321 (RXN3O-1983)
   (2R)-homocitrate => H2O + cis-homoaconitate  (CCO-CYTOSOL)
   Genes: PcarLCP05634S0382-2g06707

6. no name ENZRXN-15959 (HOMOACONITATE-HYDRATASE-RXN)
   H2O + cis-homoaconitate => (1R,2S)-homoisocitrate  (CCO-CYTOSOL)
   Genes: PcarLCP05634S0386-3g06749

7. no name ENZRXN-7009 (RXN-7970)
   NAD+ + (1R,2S)-homoisocitrate => 2-oxoadipate + NADH + CO2  (CCO-CYTOSOL)
   Genes: PcarLCP05634S0665-1g08963